A KEGG organism pathway
Organism: Mumia qirimensis (Prokaryotes > Bacteria > Actinomycetota > Mumia)
Derived from the reference map by orthology, which does not show that the pathway is active here.
Only part of this genome's gene assignments is listed here.

Reactions
Acetyl-CoA <=> Acetyl phosphate. Acetyl-CoA + Orthophosphate <=> CoA + Acetyl phosphate (R00230, EC 2.3.1.8). Catalysed by phosphate acetyltransferase: pta (AB3M34_19135).
Taurine => 5-L-Glutamyl-taurine. (5-L-Glutamyl)-peptide + Taurine <=> Peptide + 5-L-Glutamyl-taurine (R01687, EC 2.3.2.2). Catalysed by gamma-glutamyltranspeptidase / glutathione hydrolase: ggt (AB3M34_19110).
L-Alanine <=> Pyruvate. L-Alanine + NAD+ + H2O <=> Pyruvate + Ammonia + NADH + H+ (R00396, EC 1.4.1.1). Catalysed by alanine dehydrogenase: ald (AB3M34_10600).

The pathway described above: Taurine and hypotaurine metabolism - Mumia qirimensis
KEGG pathway mqr00430
Class: Metabolism > Metabolism of other amino acids

Modules complete in this genome
Phosphate acetyltransferase-acetate kinase pathway, acetyl-CoA => acetate (M00579)
